Organism: Tripterygium wilfordii
Source: MapMan bin assignment (PLAZA 5.0)

Genes assigned to this bin (1):
- TWI60G0578

MapMan bin: Redox homeostasis > tocopherol biosynthesis > gamma-tocopherol methyltransferase (VTE4/TMT)
Identifier: 10.6.6
Parent bin: Redox homeostasis > tocopherol biosynthesis
